Protein biosynthesis > ribosome biogenesis > small ribosomal subunit (SSU) > SSU processome > pre-40S ribosomal subunit nuclear assembly > UtpC module > assembly factor (UTP22)
Triticum turgidum, MapMan bin assignment (PLAZA 5.0)

Identifier: 17.1.3.2.1.4.1
Parent bin: Protein biosynthesis > ribosome biogenesis > small ribosomal subunit (SSU) > SSU processome > pre-40S ribosomal subunit nuclear assembly > UtpC module

Genes assigned to this bin (2):
- TRITD5Bv1G075080
- TRITD5Av1G090790
